Organism: Sanguibacter inulinus. Proteins placed by automatic annotation (unreviewed entries).

Sub-pathway: L-homocysteine from S-adenosyl-L-homocysteine
Step 1 of 1: adenosylhomocysteinase (EC 3.13.2.1). Genes: ahcY (HZZ10_13190, A0A853EV88)
  S-adenosyl-L-homocysteine + H2O = L-homocysteine + adenosine [RHEA:21708]

Pathway: L-homocysteine biosynthesis (amino-acid biosynthesis) in Sanguibacter inulinus.
